Organism: Gloeobacter violaceus PCC 7421. Proteins placed by automatic annotation (unreviewed entries).

Other members. Genes: shc (Q7NE23)

Pathway: hopanoid biosynthesis (secondary metabolite biosynthesis) in Gloeobacter violaceus PCC 7421.
